Phytohormone action > strigolactone > perception and signal transduction > receptor protein (D14)
Calamus simplicifolius, MapMan bin assignment (PLAZA 5.0)

Identifier: 11.9.2.1
Parent bin: Phytohormone action > strigolactone > perception and signal transduction

Genes assigned to this bin (2):
- CALSI_Maker00012293
- CALSI_Maker00045507
